Organism: Shinella kummerowiae. Proteins placed by automatic annotation (unreviewed entries).

Member: glycine hydroxymethyltransferase (EC 2.1.2.1); D-alanine 2-hydroxymethyltransferase (EC 2.1.2.7). Genes: glyA (GR138_10185, A0A6N8SF86), glyA (GR138_16965, A0A6N8SHW4)
  (6R)-5,10-methylene-5,6,7,8-tetrahydrofolate + glycine + H2O = (6S)-5,6,7,8-tetrahydrofolate + L-serine [RHEA:15481]
  (6R)-5,10-methylene-5,6,7,8-tetrahydrofolate + D-alanine + H2O = 2-methylserine + (6S)-5,6,7,8-tetrahydrofolate [RHEA:10064]
Member: methylenetetrahydrofolate reductase (NADH) (EC 1.5.1.54); methylenetetrahydrofolate reductase [NAD(P)H] (EC 1.5.1.20). Genes: GR138_01040 (A0A6N8S4M5), metF (GR138_02030, A0A6N8S6D1)
  (6S)-5-methyl-5,6,7,8-tetrahydrofolate + NAD(+) = (6R)-5,10-methylene-5,6,7,8-tetrahydrofolate + NADH + H(+) [RHEA:19821]
Member: formate--tetrahydrofolate ligase (EC 6.3.4.3). Genes: fhs (GR138_03800, A0A6N8SC83)
  (6S)-5,6,7,8-tetrahydrofolate + formate + ATP = (6R)-10-formyltetrahydrofolate + ADP + phosphate [RHEA:20221]
Member: methenyltetrahydrofolate cyclohydrolase (EC 3.5.4.9); methylenetetrahydrofolate dehydrogenase (NADP(+)) (EC 1.5.1.5). Genes: folD (GR138_04790, A0A6N8SB20), folD (GR138_14130, A0A6N8SHU0)
  (6R)-5,10-methenyltetrahydrofolate + H2O = (6R)-10-formyltetrahydrofolate + H(+) [RHEA:23700]
  (6R)-5,10-methylene-5,6,7,8-tetrahydrofolate + NADP(+) = (6R)-5,10-methenyltetrahydrofolate + NADPH [RHEA:22812]

Pathway: tetrahydrofolate interconversion (one-carbon metabolism) in Shinella kummerowiae.
